Pantothenate and CoA biosynthesis in Nematostella vectensis
Subsystem of Path2Models BMID000000140638, a genome-scale metabolic model of Nematostella vectensis. It holds 17 reactions and 13 genes.
The model assigns no subsystems; reactions are grouped by the KEGG pathway of their KEGG reaction, so a group may be only a fragment of its pathway. Arrows are two-way because the pipeline did not curate directions.

- H(+) + uracil + NADPH <-> NADP(+) + 5,6-dihydrouracil in the intracellular. 5,6-Dihydrouracil:NADP+ oxidoreductase (EC 1.3.1.1, 1.3.1.2), encoded by NEMVE_v1g190441.
- H2O + 5,6-dihydrouracil <-> H(+) + N-carbamoyl-beta-alaninate in the intracellular. 5,6-Dihydrouracil amidohydrolase (EC 3.5.2.2), encoded by NEMVE_v1g161336.
- 2 H(+) + H2O + N-carbamoyl-beta-alaninate <-> CO(2) + beta-alanine zwitterion + NH4(+) in the intracellular. N-Carbamoyl-beta-alanine amidohydrolase (EC 3.5.1.6), encoded by NEMVE_v1g211696.
- H(+) + N-[(R)-4-phosphonatopantothenoyl]-L-cysteinate <-> CO(2) + D-pantetheine 4'-phosphate in the intracellular. N-[(R)-4'-Phosphopantothenoyl]-L-cysteine carboxy-lyase (EC 4.1.1.36), encoded by NEMVE_v1g162161.
- H2O + 3'-dephospho-CoA(2-) <-> 2 H(+) + AMP + D-pantetheine 4'-phosphate in the intracellular. Dephospho-CoA nucleotidohydrolase (EC 3.6.1.9), encoded by NEMVE_v1g213276 or NEMVE_v1g246895.
- H(+) + D-pantetheine 4'-phosphate + ADP <-> pantetheine + ATP in the intracellular. ATP:pantothenate 4'-phosphotransferase (EC 2.7.1.33, 2.7.1.34), encoded by NEMVE_v1g151759 or NEMVE_v1g235367.
- pantetheine + H2O <-> cysteaminium + (R)-pantothenate in the intracellular. (R)-pantetheine amidohydrolase (EC 3.5.1.92), encoded by NEMVE_v1g122468.
- H(+) + (R)-4'-phosphopantothenate + ADP <-> ATP + (R)-pantothenate in the intracellular. ATP:pantothenate 4'-phosphotransferase (EC 2.7.1.33), encoded by NEMVE_v1g151759 or NEMVE_v1g235367.
- H(+) + ATP + D-pantetheine 4'-phosphate <-> diphosphate(3-) + 3'-dephospho-CoA(2-) in the intracellular. ATP:pantetheine-4'-phosphate adenylyltransferase (EC 2.7.7.3), encoded by NEMVE_v1g246895 or NEMVE_v1g213276.
- H(+) + CoA + ADP <-> ATP + 3'-dephospho-CoA(2-) in the intracellular. ATP:dephospho-CoA 3'-phosphotransferase (EC 2.7.1.24), encoded by NEMVE_v1g246895.
- H(+) + diphosphate(3-) + AMP + N-[(R)-4-phosphonatopantothenoyl]-L-cysteinate <-> ATP + (R)-4'-phosphopantothenate + L-cysteine zwitterion in the intracellular. (R)-4'-Phosphopantothenate:L-cysteine ligase (EC 6.3.2.5), encoded by NEMVE_v1g163564.
- (R)-4'-phosphopantothenate + L-cysteine zwitterion + CTP(3-) <-> H(+) + diphosphate(3-) + CMP + N-[(R)-4-phosphonatopantothenoyl]-L-cysteinate in the intracellular. (R)-4'-Phosphopantothenate:L-cysteine ligase (EC 6.3.2.5), encoded by NEMVE_v1g163564.
- H(+) + N-[(R)-4-phosphonatopantothenoyl]-L-cysteinate + ADP <-> ATP + N-[(R)-pantothenoyl]-L-cysteinate in the intracellular. ATP:pantothenate 4'-phosphotransferase (EC 2.7.1.33), encoded by NEMVE_v1g151759 or NEMVE_v1g235367.
- H(+) + NADH(2-) + uracil <-> 5,6-dihydrouracil + NAD(+) in the intracellular. 5,6-Dihydrouracil:NAD+ oxidoreductase (EC 1.3.1.1), encoded by NEMVE_v1g190441.
- 2,3-dihydroxy-3-methylbutanoate <-> H2O + 3-methyl-2-oxobutanoate in the intracellular. 2,3-Dihydroxy-3-methylbutanoate hydro-lyase (EC 4.2.1.9), encoded by NEMVE_v1g239399.
- 3-methyl-2-oxobutanoate + L-glutamate <-> L-valine zwitterion + 2-oxoglutarate in the intracellular. L-Valine:2-oxoglutarate aminotransferase (EC 2.6.1.42, 2.6.1.6), encoded by NEMVE_v1g246094.
- CoA + apo-[acyl-carrier protein] <-> adenosine 3',5'-bisphosphate + holo-[acyl-carrier protein] in the intracellular. CoA:apo-[acyl-carrier-protein] pantetheinephosphotransferase (EC 2.7.8.-, 2.7.8.7), encoded by NEMVE_v1g228405.

Genes: NEMVE_v1g190441, NEMVE_v1g161336, NEMVE_v1g211696, NEMVE_v1g246094, NEMVE_v1g239399, NEMVE_v1g246895, NEMVE_v1g213276, NEMVE_v1g151759, NEMVE_v1g235367, NEMVE_v1g162161, NEMVE_v1g163564, NEMVE_v1g122468, NEMVE_v1g228405